Enzyme: Clk1
Organism: Mus musculus (translated from human by orthology)
Modification: phosphorylation
Protein name: Dual specificity protein kinase CLK1

Substrates and sites (the sources may list a subunit or partner of the modifying enzyme):
- Abl1: Thr734 [SIGNOR; PMID 18794806]
- Ptpn1: Ser50 [HPRD, KEA, PhosphoNetworks, PhosphoSite, SIGNOR, phosphoELM; PMID 11579209, 18691976, 10480872]; Ser242 [HPRD, KEA, PhosphoSite, SIGNOR, dbPTM; PMID 10480872]; Ser243 [HPRD, KEA, PhosphoSite, SIGNOR, dbPTM; PMID 10480872]
- Rbm17: Ser48 [PhosphoSite, SIGNOR; PMID 23519612]; Ser62 [PhosphoSite, SIGNOR; PMID 23519612]; Ser202 [PhosphoSite, SIGNOR; PMID 23519612]; Ser204 [PhosphoSite, SIGNOR; PMID 23519612]; Ser222 [PhosphoSite, RLIMS-P, SIGNOR; PMID 23519612]; Ser266 [PhosphoSite, RLIMS-P, SIGNOR; PMID 23519612]; Ser292 [PhosphoSite, SIGNOR; PMID 23519612]
- Snrnp70: Ser226 [PhosphoSite]
- Thrap3: Ser243 [PhosphoSite]